2692236.3 (emmamglass/ProbioticsAndWomensHealth): Sulfur metabolism
Organism: Thalassovita mangrovi
11 reactions and 18 genes.
The model file names no subsystems; reactions are grouped by the subsystem or pathway that their identifiers have in BiGG, VMH, KEGG or MetaCyc, so a group may be only a fragment of its pathway.
Identifiers like ana:alr4777 are KEGG genes, often of other species, which seem to stand in for this genome's matching genes.

- Alkanesulfonate + FMNH2 + O2 <-> FMN + Sulfite + RCHO + H2O in the cytosol. alkanesulfonate, reduced-FMN:oxygen oxidoreductase (EC 1.14.14.5), encoded by ana:alr4777 or pam:PANA_1376.
- HCN + H2S2O3 <-> Thiocyanate + H+ + Sulfite in the cytosol. thiosulfate:cyanide sulfurtranserase (EC 2.8.1.1), encoded by tgl:HFZ77_10390 or mrb:Mrub_0022 or tgl:HFZ77_18220 or atu:Atu1215.
- H2O + O2 + Sulfite -> H2O2 + Sulfate + H+ in the cytosol. Sulfite oxidase (EC 1.8.3.1), encoded by plh:VT85_12300 or strf:ASR50_02595.
- 3-phosphoadenylylsulfate + trdrd <-> Adenosine 3-5-bisphosphate + H+ + Sulfite + trdox in the cytosol. Phosphoadenylyl-Sulfate Reductase (Thioredoxin) (EC 1.8.4.8), encoded by tgl:HFZ77_04150 or salo:EF888_16490.
- Decylubiquinone + 2 H2S2O3 <-> Decylubiquinol + Tetrathionate in the cytosol. thiosulfate:6-decylubiquinone oxidoreductase (EC 1.8.5.2), encoded by clg:Calag_1231.
- Methyl sulfide + H2O + mql7 <-> DMSO + Menaquinol in the cytosol. dimethyl sulfide:menaquinone oxidoreductase (EC 1.8.5.3), encoded by baci:B1NLA3E_19170.
- H2O + 3-phosphoadenylylsulfate -> Phosphate + APS in the cytosol. 3'-Phospho-5'-Adenylyl Sulfate 3'-Phosphohydrolase (EC 3.1.3.7), encoded by tgl:HFZ77_11810.
- APS + FADH2 -> FAD + AMP + H+ + Sulfite in the cytosol. Amp,Sulfite:Acceptor Oxidoreductase (Adenosine-5'-Phosphosulfate-Forming) (EC 1.8.99.2), encoded by dma:DMR_29670.
- methanesulfonate + NADH + O2 + H+ -> H2O + NAD + Formaldehyde + Sulfite in the cytosol. Methanesulfonate,Nadh:Oxygen Oxidoreductase (EC 1.14.13.111), encoded by bro:BRAD285_3000 or bro:BRAD285_2997.
- H2O + Homocysteine -> NH3 + H+ + 2-Oxobutyrate + H2S in the cytosol. L-Homocysteine Hydrogen-Sulfide-Lyase (Deaminating; 2-Oxobutanoate-Forming) (EC 4.4.1.2), no gene assigned.
- 2 Cytochrome c3+ + H2S <-> H+ + S + 2 Cytochrome c2+ in the cytosol. hydrogen-sulfide:flavocytochrome c oxidoreductase (EC 1.8.2.3), encoded by ghl:GM160_00515 or sva:SVA_3595.

Genes: ana:alr4777, pam:PANA_1376, clg:Calag_1231, tgl:HFZ77_10390, mrb:Mrub_0022, tgl:HFZ77_18220, atu:Atu1215, baci:B1NLA3E_19170, plh:VT85_12300, strf:ASR50_02595, tgl:HFZ77_11810, ghl:GM160_00515, sva:SVA_3595, dma:DMR_29670, bro:BRAD285_3000, bro:BRAD285_2997, tgl:HFZ77_04150, salo:EF888_16490